A KEGG organism pathway
Organism: Oxynema aestuarii (Prokaryotes > Bacteria > Cyanobacteriota > Oxynema)
Derived from the reference map by orthology, which does not show that the pathway is active here.

## Genes
  HCG48_20330: D-alanyl-D-alanine dipeptidase [K08641; EC 3.4.13.22]
  HCG48_00610: D-alanine--D-alanine ligase [K01921; EC 6.3.2.4]
  HCG48_16465: alanine racemase [K01775; EC 5.1.1.1]
  HCG48_04945: UDP-N-acetylmuramoyl-tripeptide--D-alanyl-D-alanine ligase [K01929; EC 6.3.2.10]
  HCG48_01650: phospho-N-acetylmuramoyl-pentapeptide-transferase [K01000; EC 2.7.8.13]
  murG (HCG48_06970): undecaprenyldiphospho-muramoylpentapeptide beta-N-acetylglucosaminyltransferase [K02563; EC 2.4.1.227]
  HCG48_22715: D-alanyl-D-alanine carboxypeptidase family protein [K07260; EC 3.4.17.14]

Name of this pathway: Vancomycin resistance - Oxynema aestuarii
KEGG pathway oxy01502
Class: Human Diseases > Drug resistance: antimicrobial
